# Phosphoenolpyruvate Carboxykinase Deficiency 1 (PEPCK1) (SMP0125791, PW127358)

Organism: Homo sapiens
Category: Metabolite Pathway / Disease

## Description
Phosphoenolpyruvate Carboxykinase Deficiency 1 (PEPCK1), also called Phosphoenolpyruvate carboxykinase-1 (PCK1) deficiency, Phosphopyruvate carboxylase deficiency, Phosphoenolpyruvate carboxylase deficiency, Phosphoenolpyruvate carboxykinase deficiency, or PEP carboxykinase deficiency, is a rare inborn error of metabolism (IEM) and an autosomal recessive disorder of gluconeogenesis caused by a deficient PEPCK1 enzyme. PEPCK1 catalyzes the conversion of amino acids into sugars, mainly glucose, which is important in preventing hypoglycemia. This disorder is characterized by a large accumulation of lactic acid in the blood. Symptoms of the disorder include hepatomegaly, failure to thrive and liver failure, depending on the severity of the case. Treatment including heavy carbohydrates and fasting is very effective. It is estimated that Phosphoenolpyruvate Carboxykinase Deficiency 1 has only affected 10 individuals around the world according to medical literature.

## Reactions among these elements
1. Adenosine triphosphate + Pyruvic acid + Hydrogen carbonate => Adenosine diphosphate + Phosphate + Oxalacetic acid; enzyme: Pyruvate carboxylase, mitochondrial (PC)
2. Guanosine triphosphate + Oxalacetic acid <=> Guanosine diphosphate + Phosphoenolpyruvic acid + Carbon dioxide; enzyme: Phosphoenolpyruvate carboxykinase, cytosolic [GTP] (PCK1)
3. α-D-Glucose + Adenosine triphosphate => Glucose 6-phosphate + Adenosine diphosphate; enzyme: Hexokinase-2 (HK2)
4. Glucose 6-phosphate + Water <=> D-Glucose + Phosphate; enzyme: Glucose-6-phosphatase (G6PC1), Glucose-6-phosphate isomerase
5. D-Glucose + Adenosine triphosphate => Glucose 6-phosphate + Adenosine diphosphate; enzyme: Hexokinase-2 (HK2)
6. Fructose 1,6-bisphosphate <=> Dihydroxyacetone phosphate + D-Glyceraldehyde 3-phosphate; enzyme: Fructose-bisphosphate aldolase A (ALDOA)
7. Dihydroxyacetone phosphate <=> D-Glyceraldehyde 3-phosphate; enzyme: Triosephosphate isomerase (TPI1), triosephosphate isomerase
8. D-Glyceraldehyde 3-phosphate + NAD + Phosphoric acid <=> Glyceric acid 1,3-biphosphate + NADH; enzyme: Glyceraldehyde-3-phosphate dehydrogenase (GAPDH)
9. Glyceric acid 1,3-biphosphate <=> 2,3-Diphosphoglyceric acid; enzyme: Bisphosphoglycerate mutase (BPGM)
10. 2,3-Diphosphoglyceric acid + Water <=> 3-Phosphoglyceric acid + Phosphate; enzyme: Phosphoglycerate mutase 1 (PGAM1), Bisphosphoglycerate mutase (BPGM)
11. 3-Phosphoglyceric acid <=> 2-Phospho-D-glyceric acid; enzyme: Phosphoglycerate mutase 2 (PGAM2)
12. 2-Phospho-D-glyceric acid <=> Phosphoenolpyruvic acid + Water; enzyme: Alpha-enolase (ENO1)
13. 3-Phosphoglyceric acid + Adenosine triphosphate => Glyceric acid 1,3-biphosphate + Adenosine diphosphate; enzyme: Pantothenate kinase 1 (PANK1)
14. D-Glyceraldehyde 3-phosphate + NAD => Glyceric acid 1,3-biphosphate + Phosphate + NADH; enzyme: Glyceraldehyde-3-phosphate dehydrogenase (GAPDH)
15. Fructose 1,6-bisphosphate + Water => Fructose 6-phosphate + Phosphate; enzyme: Fructose-1,6-bisphosphatase 1 (FBP1)
16. Fructose 6-phosphate <=> Glucose 6-phosphate; enzyme: Glucose-6-phosphate isomerase (GPI)
17. α-D-Glucose + Phosphate => Glucose 6-phosphate + Water; enzyme: Glucose-6-phosphatase (G6PC1)
18. Malic acid + NAD <=> Oxalacetic acid + NADH + Hydrogen Ion; enzyme: Malate dehydrogenase, mitochondrial (MDH2)
19. α-D-Glucose <=> β-D-Glucose; enzyme: Aldose 1-epimerase (GALM)
20. Adenosine triphosphate + β-D-Glucose => Adenosine diphosphate + β-D-Glucose 6-phosphate; enzyme: Hexokinase-2 (HK2)
21. β-D-Glucose 6-phosphate <=> Glucose 6-phosphate; enzyme: Glucose-6-phosphate isomerase (GPI), Aldose 1-epimerase, glucose-6-phosphate isomerase
22. β-D-Glucose 6-phosphate <=> Fructose 6-phosphate; enzyme: Glucose-6-phosphate isomerase (GPI)
23. β-D-Glucose 6-phosphate => Glucose 1-phosphate; enzyme: phosphoglucomutase (PGM1)
24. Glucose 1-phosphate <=> Glucose 6-phosphate; enzyme: Phosphoglucomutase-1 (PGM1)
25. Glucose 1-phosphate + Water => D-Glucose + Phosphate; enzyme: Glucose-6-phosphatase (G6PC1)

## Proteins
Solute carrier family 2, facilitated glucose transporter member 2 (SLC2A2, P11168); Mitochondrial pyruvate carrier 1 (MPC1, Q9Y5U8); Glucose-6-phosphate translocase (SLC37A4, O43826); Monocarboxylate transporter 1 (SLC16A1, P53985); Glucose-6-phosphatase (G6PC1, P35575); Phosphoglucomutase-1 (PGM1, P36871); Glucose-6-phosphate isomerase (GPI, P06744); Hexokinase-2 (HK2, P52789); Aldose 1-epimerase (GALM, Q96C23); Fructose-1,6-bisphosphatase 1 (FBP1, P09467); Fructose-bisphosphate aldolase A (ALDOA, P04075); Triosephosphate isomerase (TPI1, P60174); Glyceraldehyde-3-phosphate dehydrogenase (GAPDH, P04406); Pantothenate kinase 1 (PANK1, Q8TE04); Phosphoglycerate mutase 2 (PGAM2, P15259); Alpha-enolase (ENO1, P06733); Bisphosphoglycerate mutase (BPGM, P07738); Phosphoglycerate mutase 1 (PGAM1, P18669); Phosphoenolpyruvate carboxykinase, cytosolic [GTP] (PCK1, P35558); Malate dehydrogenase, mitochondrial (MDH2, P40926); Pyruvate carboxylase, mitochondrial (PC, P11498); L-lactate dehydrogenase A-like 6A (LDHAL6A, Q6ZMR3); Mitochondrial 2-oxoglutarate/malate carrier protein (SLC25A11, Q02978)

## Compounds and other labels in the diagram
2,3-Diphosphoglyceric acid; 2-Phospho-D-glyceric acid; 3-Phosphoglyceric acid; Adenosine diphosphate; Adenosine triphosphate; Aspartate; Biotin; Carbon dioxide; D-Glucose; D-Glyceraldehyde 3-phosphate; Dihydroxyacetone phosphate; Fructose 1,6-bisphosphate; Fructose 6-phosphate; Glucose 1-phosphate; Glucose 6-phosphate; Glyceric acid 1,3-biphosphate; Guanosine diphosphate; Guanosine triphosphate; Hydrogen carbonate; Hydrogen Ion; L-Lactic acid; Liver; Magnesium; Malate ; Malic acid; Manganese; NAD; NADH; Oxalacetic acid; Oxoglutaric acid; Phosphate; Phosphoenolpyruvic acid; Phosphoric acid; Pyruvate; Pyruvic acid; Starch; Sucrose; Thiamine; Water; α-D-Glucose; β-D-Glucose; β-D-Glucose 6-phosphate

## References
PMID 3089795, PMID 12754525, PMID 17403374, PMID 17609368, PMID 17347648, PMID 18036349, PMID 17646210, PMID 30589893, PMID 8211187, PMID 14702039, PMID 16625196